Organism: Eragrostis curvula
Source: MapMan bin assignment (PLAZA 5.0)

Genes assigned to this bin (2):
- EJB05_00303
- EJB05_47058

MapMan bin: Phytohormone action > abscisic acid > biosynthesis > neoxanthin cleavage protein
Identifier: 11.1.1.4
Parent bin: Phytohormone action > abscisic acid > biosynthesis
